Membrane Lipid Metabolism in Helicobacter suis HS1
Subsystem of EMBL GEMs Helicobacter suis HS1, a genome-scale metabolic model of Helicobacter suis HS1. It holds 27 reactions and 8 genes.
The model file names no subsystems; reactions are grouped by the subsystem or pathway that their identifiers have in BiGG, VMH, KEGG or MetaCyc, so a group may be only a fragment of its pathway.

1. Acyl-CoA dehydrogenase (tetradecanoyl-CoA) (ACOAD6f), EC 1.3.99.3
   Flavin adenine dinucleotide oxidized + Tetradecanoyl-CoA (n-C14:0CoA) ⇌ Flavin adenine dinucleotide reduced + Trans-Tetradec-2-enoyl-CoA  (cytosol)

2. 3-cis-2-trans-enoyl-CoA isomerase (CTECOAI6), EC 5.3.3.8
   Tetradecenoyl-CoA (n-C14:1CoA) ⇌ Trans-Tetradec-2-enoyl-CoA  (cytosol)
   Genes: WP_040499185.1

3. 3-cis-2-trans-enoyl-CoA isomerase (CTECOAI7), EC 5.3.3.8
   Hexadecenoyl-CoA (n-C16:1CoA) ⇌ Trans-Hexadec-2-enoyl-CoA  (cytosol)
   Genes: WP_040499185.1

4. Acyl-CoA dehydrogenase (hexadecanoyl-CoA) (ACOAD7f), EC 1.3.99.3
   Flavin adenine dinucleotide oxidized + Palmitoyl-CoA (n-C16:0CoA) ⇌ Flavin adenine dinucleotide reduced + Trans-Hexadec-2-enoyl-CoA  (cytosol)

5. 3-cis-2-trans-enoyl-CoA isomerase (CTECOAI8), EC 5.3.3.8
   Octadecenoyl-CoA (n-C18:1CoA) ⇌ Trans-Octadec-2-enoyl-CoA  (cytosol)
   Genes: WP_040499185.1

6. 3-hydroxyacyl-CoA dehydratase (3-hydroxyoctadecanoyl-CoA) (ECOAH8), EC 4.2.1.134
   (S)-3-Hydroxyoctadecanoyl-CoA ⇌ H2O + Trans-Octadec-2-enoyl-CoA  (cytosol)

7. 3-hydroxyacyl-CoA dehydrogenase (3-oxooctadecanoyl-CoA) (HACD8i), EC 1.1.1.35
   (S)-3-Hydroxyoctadecanoyl-CoA + Nicotinamide adenine dinucleotide → 3-Oxooctadecanoyl-CoA + H+ + Nicotinamide adenine dinucleotide - reduced  (cytosol)
   Genes: WP_040499185.1

8. Acetyl-CoA acyltransferase (hexadecanoyl-CoA), (r) (ACACT8r)
   3-Oxooctadecanoyl-CoA + Coenzyme A ⇌ Acetyl-CoA + Palmitoyl-CoA (n-C16:0CoA)  (cytosol)

9. Acetyl-CoA carboxylase (ACCOAC), EC 6.4.1.2
   Acetyl-CoA + ATP + Bicarbonate → ADP + H+ + Malonyl-CoA + Phosphate  (cytosol)
   Genes: HXS61_RS00155 and accA and accB and accD

10. Malonyl-CoA-ACP transacylase (MCOATA), EC 2.3.1.86
   Acyl carrier protein + Malonyl-CoA ⇌ Coenzyme A + Malonyl-[acyl-carrier protein]  (cytosol)
   Genes: WP_006564591.1

11. Fatty acid biosynthesis (n-C12:0) (C120SN)
   Acetoacetyl-ACP + 14 H+ + 4 Malonyl-[acyl-carrier protein] + 10 Nicotinamide adenine dinucleotide phosphate - reduced → 4 Acyl carrier protein + 4 CO2 + Dodecanoyl-ACP (n-C12:0ACP) + 5 H2O + 10 Nicotinamide adenine dinucleotide phosphate  (cytosol)

12. Acetyl-CoA ACP transacylase (ACOATA), EC 2.3.1.86
   Acyl carrier protein + Acetyl-CoA ⇌ Acetyl-ACP + Coenzyme A  (cytosol)
   Genes: WP_006564651.1

13. Beta-ketoacyl-ACP synthase (KAS14), EC 2.3.1.86
   Acetyl-ACP + H+ + Malonyl-[acyl-carrier protein] → Acyl carrier protein + Acetoacetyl-ACP + CO2  (cytosol)
   Genes: WP_006564870.1

14. 3-hydroxy-myristoyl-ACP synthesis (KAS16)
   Dodecanoyl-ACP (n-C12:0ACP) + 2 H+ + Malonyl-[acyl-carrier protein] + Nicotinamide adenine dinucleotide phosphate - reduced → (R)-3-Hydroxytetradecanoyl-[acyl-carrier protein] + Acyl carrier protein + CO2 + Nicotinamide adenine dinucleotide phosphate  (cytosol)

15. Beta-ketoacyl-ACP synthase (2) (KAS15), EC 2.3.1.180
   Acetyl-CoA + H+ + Malonyl-[acyl-carrier protein] → Acetoacetyl-ACP + CO2 + Coenzyme A  (cytosol)
   Genes: WP_006564651.1

16. 3-hydroxyacyl-CoA dehydrogenase (acetoacetyl-CoA) (HACD1), EC 1.1.1.35
   Acetoacetyl-CoA + H+ + Nicotinamide adenine dinucleotide - reduced ⇌ (S)-3-Hydroxybutanoyl-CoA + Nicotinamide adenine dinucleotide  (cytosol)

17. 3-hydroxyacyl-CoA dehydrogenase (acetoacetyl-CoA) (HACD1i), EC 1.1.1.35
   (S)-3-Hydroxybutanoyl-CoA + Nicotinamide adenine dinucleotide → Acetoacetyl-CoA + H+ + Nicotinamide adenine dinucleotide - reduced  (cytosol)
   Genes: WP_040499185.1

18. 3-hydroxyacyl-CoA dehydrogenase (3-oxohexanoyl-CoA) (HACD2), EC 1.1.1.35
   3-Oxohexanoyl-CoA + H+ + Nicotinamide adenine dinucleotide - reduced ⇌ (S)-3-Hydroxyhexanoyl-CoA + Nicotinamide adenine dinucleotide  (cytosol)

19. 3-hydroxyacyl-CoA dehydrogenase (3-oxohexanoyl-CoA) (HACD2i), EC 1.1.1.35
   (S)-3-Hydroxyhexanoyl-CoA + Nicotinamide adenine dinucleotide → 3-Oxohexanoyl-CoA + H+ + Nicotinamide adenine dinucleotide - reduced  (cytosol)
   Genes: WP_040499185.1

20. 3-hydroxyacyl-CoA dehydrogenase (3-oxodecanoyl-CoA) (HACD4), EC 1.1.1.35
   3-Oxodecanoyl-CoA + H+ + Nicotinamide adenine dinucleotide - reduced ⇌ (S)-3-Hydroxydecanoyl-CoA + Nicotinamide adenine dinucleotide  (cytosol)

21. 3-hydroxyacyl-CoA dehydrogenase (3-oxodecanoyl-CoA) (HACD4i), EC 1.1.1.35
   (S)-3-Hydroxydecanoyl-CoA + Nicotinamide adenine dinucleotide → 3-Oxodecanoyl-CoA + H+ + Nicotinamide adenine dinucleotide - reduced  (cytosol)
   Genes: WP_040499185.1

22. 3-hydroxyacyl-CoA dehydrogenase (3-oxododecanoyl-CoA) (HACD5), EC 1.1.1.35
   3-Oxododecanoyl-CoA + H+ + Nicotinamide adenine dinucleotide - reduced ⇌ (S)-3-Hydroxydodecanoyl-CoA + Nicotinamide adenine dinucleotide  (cytosol)

23. 3-hydroxyacyl-CoA dehydrogenase (3-oxododecanoyl-CoA) (HACD5i), EC 1.1.1.35
   (S)-3-Hydroxydodecanoyl-CoA + Nicotinamide adenine dinucleotide → 3-Oxododecanoyl-CoA + H+ + Nicotinamide adenine dinucleotide - reduced  (cytosol)
   Genes: WP_040499185.1

24. 3-hydroxyacyl-CoA dehydrogenase (3-oxotetradecanoyl-CoA) (HACD6), EC 1.1.1.35
   3-Oxotetradecanoyl-CoA + H+ + Nicotinamide adenine dinucleotide - reduced ⇌ (S)-3-Hydroxytetradecanoyl-CoA + Nicotinamide adenine dinucleotide  (cytosol)

25. 3-hydroxyacyl-CoA dehydrogenase (3-oxotetradecanoyl-CoA) (HACD6i), EC 1.1.1.35
   (S)-3-Hydroxytetradecanoyl-CoA + Nicotinamide adenine dinucleotide → 3-Oxotetradecanoyl-CoA + H+ + Nicotinamide adenine dinucleotide - reduced  (cytosol)
   Genes: WP_040499185.1

26. 3-hydroxyacyl-CoA dehydrogenase (3-oxohexadecanoyl-CoA) (HACD7), EC 1.1.1.35
   3-Oxohexadecanoyl-CoA + H+ + Nicotinamide adenine dinucleotide - reduced ⇌ (S)-3-Hydroxyhexadecanoyl-CoA + Nicotinamide adenine dinucleotide  (cytosol)

27. 3-hydroxyacyl-CoA dehydrogenase (3-oxohexadecanoyl-CoA) (HACD7i), EC 1.1.1.35
   (S)-3-Hydroxyhexadecanoyl-CoA + Nicotinamide adenine dinucleotide → 3-Oxohexadecanoyl-CoA + H+ + Nicotinamide adenine dinucleotide - reduced  (cytosol)
   Genes: WP_040499185.1